Organism: Chara braunii
Source: MapMan bin assignment (PLAZA 5.0)

SulP family (3):
CBR_g29597, CBR_g39809, CBR_g17056

Metal cation transporter (2):
CBR_g3061, CBR_g39755

NCS-2 family (1):
CBR_g206

AAAP family (1):
CBR_g57875

Family (7):
CBR_g23144 CBR_g30253 CBR_g34596 CBR_g36274 CBR_g51009 CBR_g61206 CBR_g6412

Borate transporter (2):
CBR_g23541, CBR_g66734

Proton:urea symporter (1):
CBR_g12518

Cation:chloride co-transporter (2):
CBR_g27771, CBR_g27773

MapMan bin: Solute transport > carrier-mediated transport > APC superfamily
Identifier: 24.2.3
Parent bin: Solute transport > carrier-mediated transport
Child terms with annotated genes: Solute transport > carrier-mediated transport > APC superfamily > SulP family (3); Solute transport > carrier-mediated transport > APC superfamily > metal cation transporter (NRAMP) (2); Solute transport > carrier-mediated transport > APC superfamily > NCS-2 family (1); Solute transport > carrier-mediated transport > APC superfamily > AAAP family (1); Solute transport > carrier-mediated transport > APC superfamily > APC family (7); Solute transport > carrier-mediated transport > APC superfamily > borate transporter (BOR) (2); Solute transport > carrier-mediated transport > APC superfamily > proton:urea symporter (DUR) (1); Solute transport > carrier-mediated transport > APC superfamily > cation:chloride co-transporter (CCC) (2)
